One subsystem of EMBL GEMs Methyloversatilis thermotolerans 3t, a genome-scale metabolic model of Methyloversatilis thermotolerans 3t: 5 reactions and 2 genes.
The model file names no subsystems; reactions are grouped by the subsystem or pathway that their identifiers have in BiGG, VMH, KEGG or MetaCyc, so a group may be only a fragment of its pathway.

- ATP + CoA + Hexadecanoate (n-C16:0) → AMP + Palmitoyl-CoA (n-C16:0CoA) + Diphosphate in the cytosol. Fatty acid  CoA ligase  hexadecanoate (EC 6.2.1.3), encoded by WP_018412030.1 or WP_077231294.1.
- ATP + CoA + Hexadecenoate (n-C16:1) → AMP + Hexadecenoyl-CoA (n-C16:1CoA) + Diphosphate in the cytosol. Fatty acid  CoA ligase  hexadecenoate, encoded by WP_018412030.1 or WP_077231294.1.
- ATP + CoA + Octadecanoate (n-C18:0) → AMP + Diphosphate + Stearoyl-CoA (n-C18:0CoA) in the cytosol. Fatty acid  CoA ligase  octadecanoate (EC 6.2.1.3), encoded by WP_077231294.1.
- ATP + CoA + Octadecenoate (n-C18:1) → AMP + Octadecenoyl-CoA (n-C18:1CoA) + Diphosphate in the cytosol. Fatty acid  CoA ligase  octadecenoate, encoded by WP_018412030.1 or WP_077231294.1.
- ATP + CoA + Octanoate (n-C8:0) → AMP + Octanoyl-CoA (n-C8:0CoA) + Diphosphate in the cytosol. Fatty-acid--CoA ligase (octanoate) (EC 6.2.1.3), encoded by WP_077231294.1.

Genes: WP_018412030.1, WP_077231294.1

Subsystem: Fatty acid activation